One carbon pool by folate in Meleagris gallopavo
Subsystem of Path2Models BMID000000140345, a genome-scale metabolic model of Meleagris gallopavo. It holds 28 reactions and 16 genes.
The model assigns no subsystems; reactions are grouped by the KEGG pathway of their KEGG reaction, so a group may be only a fragment of its pathway. Arrows are two-way because the pipeline did not curate directions.

1. 5,10-Methylenetetrahydrofolate:dUMP C-methyltransferase (MNXR5095_i), EC 2.1.1.45
   (6R)-5,10-methylenetetrahydrofolate + dUMP <-> dTMP + dihydrofolate(2-)  (intracellular)
   Genes: TYMS

2. 5,6,7,8-tetrahydrofolate:NAD+ oxidoreductase (MNXR14705_i), EC 1.5.1.3
   H(+) + NADH(2-) + dihydrofolate(2-) <-> (6S)-5,6,7,8-tetrahydrofolate + NAD(+)  (intracellular)
   Genes: DHFR

3. 5,10-methylenetetrahydrofolate:NAD+ oxidoreductase (MNXR3643_i), EC 1.5.1.15, 1.5.1.5
   (6R)-5,10-methylenetetrahydrofolate + NAD(+) <-> NADH(2-) + (6R)-5,10-methenyltetrahydrofolate  (intracellular)
   Genes: MTHFD2 or MTHFD1

4. R04326 (MNXR15637_i), EC 2.1.2.2
   H2O + N(1)-(5-phospho-D-ribosyl)glycinamide(1-) + (6R)-5,10-methenyltetrahydrofolate <-> 2 H(+) + N(2)-formyl-N(1)-(5-phospho-D-ribosyl)glycinamide(2-) + (6S)-5,6,7,8-tetrahydrofolate  (intracellular)
   Genes: GART

5. 10-Formyltetrahydrofolate:5'-phosphoribosylglycinamide formyltransferase (MNXR2551_i), EC 2.1.2.2
   H(+) + N(2)-formyl-N(1)-(5-phospho-D-ribosyl)glycinamide(2-) + (6S)-5,6,7,8-tetrahydrofolate <-> 10-formyltetrahydrofolate(2-) + N(1)-(5-phospho-D-ribosyl)glycinamide(1-)  (intracellular)
   Genes: GART or MTHFD1L or MTHFD1 or ATIC

6. 10-Formyltetrahydrofolate:5'-phosphoribosyl-5-amino-4-imidazolecarboxamide formyltransferase (MNXR588_i), EC 2.1.2.3
   10-formyltetrahydrofolate(2-) + 5-amino-1-(5-phospho-D-ribosyl)imidazole-4-carboxamide(2-) <-> 5-formamido-1-(5-phospho-D-ribosyl)imidazole-4-carboxamide(2-) + (6S)-5,6,7,8-tetrahydrofolate  (intracellular)
   Genes: ATIC or GART or MTHFD1L or MTHFD1

7. 5,10-Methylenetetrahydrofolate:glycine hydroxymethyltransferase (MNXR2619_i), EC 2.1.2.1
   (6R)-5,10-methylenetetrahydrofolate + H2O + glycine <-> L-serine + (6S)-5,6,7,8-tetrahydrofolate  (intracellular)
   Genes: SHMT1 or AMT

8. S-aminomethyldihydrolipoylprotein:(6S)-tetrahydrofolate aminomethyltransferase (ammonia-forming) (MNXR55550_i), EC 2.1.2.10
   NH4(+) + dihydrolipoylprotein + (6R)-5,10-methylenetetrahydrofolate <-> (6S)-5,6,7,8-tetrahydrofolate + S(8)-aminomethyldihydrolipoylprotein  (intracellular)
   Genes: AMT or SHMT1

9. 5-Methyltetrahydrofolate:L-homocysteine S-methyltransferase (MNXR3495_i), EC 2.1.1.13, 2.1.1.14
   L-methionine zwitterion + (6S)-5,6,7,8-tetrahydrofolate <-> homocysteine zwitterion + 5-methyltetrahydrofolate(2-)  (intracellular)
   Genes: MTR or LOC100541641

10. 5-methyltetrahydrofolate:NADP+ oxidoreductase (MNXR3645_i), EC 1.5.1.20, 1.7.99.5
   H(+) + (6R)-5,10-methylenetetrahydrofolate + NADPH <-> 5-methyltetrahydrofolate(2-) + NADP(+)  (intracellular)
   Genes: MTHFR

11. 5-methyltetrahydrofolate:NAD+ oxidoreductase (MNXR3644_i), EC 1.5.1.20
   H(+) + NADH(2-) + (6R)-5,10-methylenetetrahydrofolate <-> 5-methyltetrahydrofolate(2-) + NAD(+)  (intracellular)
   Genes: MTHFR

12. 5-methyltetrahydrofolate:ferredoxin oxidoreductase (MNXR8683_i), EC 1.5.7.1
   2 H(+) + 2 reduced ferredoxin + (6R)-5,10-methylenetetrahydrofolate <-> 2 oxidized ferredoxin + 5-methyltetrahydrofolate(2-)  (intracellular)
   Genes: MTHFR

13. dihydrofolate:NAD+ oxidoreductase (MNXR14999_i), EC 1.5.1.3
   H(+) + NADH(2-) + folate <-> dihydrofolate(2-) + NAD(+)  (intracellular)
   Genes: DHFR

14. 5,6,7,8-tetrahydrofolate:NADP+ oxidoreductase (MNXR1561_i), EC 1.5.1.3
   H(+) + dihydrofolate(2-) + NADPH <-> NADP(+) + (6S)-5,6,7,8-tetrahydrofolate  (intracellular)
   Genes: DHFR

15. dihydrofolate:NADP+ oxidoreductase (MNXR2269_i), EC 1.5.1.3
   H(+) + NADPH + folate <-> dihydrofolate(2-) + NADP(+)  (intracellular)
   Genes: DHFR

16. 5,10-methylenetetrahydrofolate:NADP+ oxidoreductase (MNXR3642_i), EC 1.5.1.5
   (6R)-5,10-methylenetetrahydrofolate + NADP(+) <-> (6R)-5,10-methenyltetrahydrofolate + NADPH  (intracellular)
   Genes: MTHFD1 or MTHFD2

17. 5-Formiminotetrahydrofolate ammonia-lyase (cyclizing) (MNXR2315_i), EC 4.3.1.4
   2 H(+) + 5-formimidoyltetrahydrofolate(2-) <-> NH4(+) + (6R)-5,10-methenyltetrahydrofolate  (intracellular)
   Genes: FTCD

18. 5,10-Methenyltetrahydrofolate 5-hydrolase (decyclizing) (MNXR3641_i), EC 3.5.4.9, 6.3.4.3
   H2O + (6R)-5,10-methenyltetrahydrofolate <-> H(+) + 10-formyltetrahydrofolate(2-)  (intracellular)
   Genes: MTHFD2 or MTHFD1

19. 10-Formyltetrahydrofolate:L-methionyl-tRNA N-formyltransferase (MNXR55425_i), EC 2.1.2.9
   (6S)-5,6,7,8-tetrahydrofolate + N-formylmethionyl-tRNA(fMet) <-> 10-formyltetrahydrofolate(2-) + Met-tRNA(Met)  (intracellular)
   Genes: MTFMT

20. 10-formyltetrahydrofolate:NADP+ oxidoreductase (MNXR2318_i), EC 1.5.1.6
   H2O + 10-formyltetrahydrofolate(2-) + NADP(+) <-> H(+) + CO(2) + NADPH + (6S)-5,6,7,8-tetrahydrofolate  (intracellular)
   Genes: ALDH1L2

21. 5-Formiminotetrahydrofolate:L-glutamate N-formiminotransferase (MNXR32839_i), EC 2.1.2.5, 4.3.1.4
   L-glutamate + 5-formimidoyltetrahydrofolate(2-) <-> N-formimidoyl-L-glutamate(1-) + (6S)-5,6,7,8-tetrahydrofolate  (intracellular)
   Genes: FTCD

22. 5-Formyltetrahydrofolate:L-glutamate N-formiminotransferase (MNXR59457_i), EC 2.1.2.5
   H(+) + N-formyl-L-glutamate(2-) + (6S)-5,6,7,8-tetrahydrofolate <-> L-glutamate + 5-Formyltetrahydrofolate  (intracellular)
   Genes: FTCD

23. 5-Formyltetrahydrofolate cyclo-ligase (ADP-forming) (MNXR55443_i), EC 6.3.3.2
   H(+) + ATP + 5-Formyltetrahydrofolate <-> H(+) + (6R)-5,10-methenyltetrahydrofolate + ADP + phosphate  (intracellular)
   Genes: MTHFS

24. S-Aminomethyldihydrolipoylprotein:(6S)-tetrahydrofolate aminomethyltransferase (ammonia-forming) (MNXR55428_i), EC 2.1.2.10
   H2O + (6R)-5,10-methenyltetrahydrofolate <-> H(+) + 5-Formyltetrahydrofolate  (intracellular)
   Genes: AMT

25. Formate:tetrahydrofolate ligase (ADP-forming) (MNXR2319_i), EC 3.5.4.9, 6.3.4.3
   ATP + formate + (6S)-5,6,7,8-tetrahydrofolate <-> 10-formyltetrahydrofolate(2-) + ADP + phosphate  (intracellular)
   Genes: MTHFD1L or MTHFD1 or GART or ATIC

26. 5,6,7,8-tetrahydrofolate:NAD+ oxidoreductase (MNXR14706_i), EC 1.5.1.3
   2 H(+) + 2 NADH(2-) + folate <-> (6S)-5,6,7,8-tetrahydrofolate + 2 NAD(+)  (intracellular)
   Genes: DHFR

27. 5,6,7,8-tetrahydrofolate:NADP+ oxidoreductase (MNXR14707_i), EC 1.5.1.3
   2 H(+) + 2 NADPH + folate <-> 2 NADP(+) + (6S)-5,6,7,8-tetrahydrofolate  (intracellular)
   Genes: DHFR

28. 5,10-Methylenetetrahydrofolate:D-alanine 2-hydroxymethyltransferase (MNXR14750_i), EC 2.1.2.7
   D-alanine zwitterion + (6R)-5,10-methylenetetrahydrofolate + H2O <-> 2-methylserine zwitterion + (6S)-5,6,7,8-tetrahydrofolate  (intracellular)
   Genes: SHMT1 or AMT

Genes: GART, MTHFD1L, MTHFD1, ATIC, TYMS, SHMT1, AMT, MTR, LOC100541641, FTCD, MTHFD2, DHFR, MTHFR, MTHFS, MTFMT, ALDH1L2